Organism: Ancylobacter tetraedralis. Proteins placed by automatic annotation (unreviewed entries).

Sub-pathway: cob(II)yrinate a,c-diamide from precorrin-2 (aerobic route)
Step 9 of 10: hydrogenobyrinic acid a,c-diamide synthase (glutamine-hydrolyzing) (EC 6.3.5.9). Genes: cobB (FHS55_002378, A0A839ZAL0)
  hydrogenobyrinate + 2 L-glutamine + 2 ATP + 2 H2O = hydrogenobyrinate a,c-diamide + 2 L-glutamate + 2 ADP + 2 phosphate + 2 H(+) [RHEA:12544]

Sub-pathway: adenosylcobalamin from cob(II)yrinate a,c-diamide
Step 2 of 7: corrinoid adenosyltransferase (EC 2.5.1.17). Genes: FHS55_001432 (A0A839Z9G7), FHS55_002364 (A0A839ZAK6)
  2 cob(II)yrinate a,c diamide + reduced [electron-transfer flavoprotein] + 2 ATP = 2 adenosylcob(III)yrinate a,c-diamide + 2 triphosphate + oxidized [electron-transfer flavoprotein] + 3 H(+) [RHEA:11528]
  2 cob(II)alamin + reduced [electron-transfer flavoprotein] + 2 ATP = 2 adenosylcob(III)alamin + 2 triphosphate + oxidized [electron-transfer flavoprotein] + 3 H(+) [RHEA:28671]
Step 5 of 7: adenosylcobinamide-phosphate guanylyltransferase (EC 2.7.7.62); adenosylcobinamide kinase (EC 2.7.1.156). Genes: FHS55_002365 (A0A839ZAK2)
  adenosylcob(III)inamide phosphate + GTP + H(+) = adenosylcob(III)inamide-GDP + diphosphate [RHEA:22712]
  adenosylcob(III)inamide + GTP = adenosylcob(III)inamide phosphate + GDP + H(+) [RHEA:15765]
  adenosylcob(III)inamide + ATP = adenosylcob(III)inamide phosphate + ADP + H(+) [RHEA:15769]
Step 7 of 7: adenosylcobinamide-GDP ribazoletransferase (EC 2.7.8.26). Genes: cobS (FHS55_000640, A0A839YZW4)
  alpha-ribazole 5'-phosphate + adenosylcob(III)inamide-GDP = adenosylcob(III)alamin 5'-phosphate + GMP + H(+) [RHEA:23560]
  alpha-ribazole + adenosylcob(III)inamide-GDP = adenosylcob(III)alamin + GMP + H(+) [RHEA:16049]

Not placed at a step:
Other members. Genes: cobQ (FHS55_002362, A0A839ZAG7), FHS55_002372 (A0A839ZAH8), FHS55_002373 (A0A839ZAK8), FHS55_002375 (A0A839ZAL4), cobD (FHS55_002361, A0A839ZAL5), FHS55_002374 (A0A839ZAL6), FHS55_002371 (A0A839ZAM4), FHS55_002377 (A0A839ZAQ2)

Pathway: adenosylcobalamin biosynthesis (cofactor biosynthesis) in Ancylobacter tetraedralis.
